Organism: Cenchrus purpureus
Source: MapMan bin assignment (PLAZA 5.0)

Genes assigned to this bin (6):
GWHGAORA006166, GWHGAORA027675, GWHGAORA028831, GWHGAORA049709, GWHGAORA056094, GWHGAORA057722

MapMan bin: Vesicle trafficking > post-Golgi trafficking > target membrane fusion > membrane fusion complexes > Qb-type SNARE components > NPSN-group component
Identifier: 22.3.5.1.2.4
Parent bin: Vesicle trafficking > post-Golgi trafficking > target membrane fusion > membrane fusion complexes > Qb-type SNARE components
